Organism: Setaria viridis
Source: MapMan bin assignment (PLAZA 5.0)

Genes assigned to this bin (2):
- LOC117841388 (choline/ethanolaminephosphotransferase 1)
- LOC117853953 (choline/ethanolaminephosphotransferase 1)

MapMan bin: Lipid metabolism > glycerolipid biosynthesis > phosphatidylcholine > aminoalcohol phosphotransferase
Identifier: 5.2.5.4
Parent bin: Lipid metabolism > glycerolipid biosynthesis > phosphatidylcholine
